COPII-mediated vesicle transport

Organism: Drosophila melanogaster
Source: Reactome R-DME-204005; GO: COPII vesicle coat assembly (GO:0048208)

Inferred computationally, by protein orthology, from the curated human pathway; names of forms and residue numbers follow that pathway's proteins.

Evidence (PubMed): 17316621, 11252894

Parent pathway: ER to Golgi Anterograde Transport

Steps in order, forming a cycle whose starting point here is arbitrary:

Step 1: TBC1D20 binds RAB1:GTP
Reaction: Dmel\CG17883 + RAB1:GTP -> RAB1:GTP:TBC1D20
Compartment: endoplasmic reticulum-Golgi intermediate compartment membrane
Where:
  RAB1:GTP = complex of RAB1, GTP
  RAB1 = any of Rab1(1-201), Homologues of RAB1A
  Homologues of RAB1A = any of RabX6, Rab1(2-205)
  RAB1:GTP:TBC1D20 = complex of Dmel\CG17883, RAB1:GTP
Evidence (PubMed): 17684057, 17562788
Next: step 2

Step 2: TBC1D20 stimulates GTPase activity of RAB1, resulting in hydrolysis of GTP
Reaction: RAB1:GTP:TBC1D20 [endoplasmic reticulum-Golgi intermediate compartment membrane] -> RAB1:GDP [cytosol] + Dmel\CG17883 [endoplasmic reticulum-Golgi intermediate compartment membrane]
Catalyst: RAB1:GTP:TBC1D20 [endoplasmic reticulum-Golgi intermediate compartment membrane], GTPase activity (EC 3.6.5.-)
Where:
  RAB1:GDP = complex of RAB1, GDP
Evidence (PubMed): 17684057

Step 3: COPII coat binds TRAPPCII and RAB1:GDP
Reaction: RAB1:GDP [cytosol] + COPII cargo:receptors:SEC23:SEC24:SEC13:SEC31:SEC23IP:v-SNAREs [ER to Golgi transport vesicle membrane] + TRAPPCII [cytosol] -> COPII cargo:receptors:SEC23:SEC24:SEC13:SEC31:SEC23IP:v-SNAREs:TRAPPCII:RAB1:GDP [COPII-coated ER to Golgi transport vesicle]
Where:
  COPII cargo:receptors:SEC23:SEC24:SEC13:SEC31:SEC23IP:v-SNAREs = complex of SEC13:SEC31:SEC23IP, COPII cargo:receptors, ER-to-ERGIC v-SNARES, SEC23:SEC24
  SEC13:SEC31:SEC23IP = complex of 2 SEC13, 2 Sec31, PAPLA1
  COPII cargo:receptors = any of SEC23A:SEC24C,D:GOSR2,STX5, procollagen VII:SEC24C:SEC23A, LMAN receptor:glycosylated cargo, CNIH2,3:GRIA1
  SEC23A:SEC24C,D:GOSR2,STX5 = complex of Sec24CD, Sec23, GOSR2,STX5
  GOSR2,STX5 = any of Membrin, Syx5
  procollagen VII:SEC24C:SEC23A = complex of Sec24CD, Procollagen type VII, Sec23
  Procollagen type VII = complex of 3 3x4Hyp-3Hyp-5Hyl-COL7A1 (Mp)
  3x4Hyp-3Hyp-5Hyl-COL7A1 (Mp): with 3 x (2S,4R)-4-hydroxyproline, (2S,3S)-3-hydroxyproline, (2S,5R)-5-hydroxylysine
  LMAN receptor:glycosylated cargo = complex of LMAN family receptors, Homologues of (Glc)3(GlcNAc)2(Man)9-SERPINA1
  LMAN family receptors = any of LMAN1 hexamer, ergic53(1-526), LMAN2 (CG5510)
  LMAN1 hexamer = complex of 6 ergic53(31-510)
  Homologues of (Glc)3(GlcNAc)2(Man)9-SERPINA1 = any of Spn43Ab(25-418) {N4-(N-acetylamino)glucosyl-L-asparagine}, Spn28Da(25-418) {N4-(N-acetylamino)glucosyl-L-asparagine}, Spn53F(25-418) {N4-(N-acetylamino)glucosyl-L-asparagine}, Spn43Aa(25-418) {N4-(N-acetylamino)glucosyl-L-asparagine}, Spn42Dd(25-418) {N4-(N-acetylamino)glucosyl-L-asparagine}, Spn43Ad(25-418) {N4-(N-acetylamino)glucosyl-L-asparagine}, Spn42De(25-418) {N4-(N-acetylamino)glucosyl-L-asparagine}, Spn38F(25-418) {N4-(N-acetylamino)glucosyl-L-asparagine}, Spn28F(25-418) {N4-(N-acetylamino)glucosyl-L-asparagine}, Spn28Db(25-418) {N4-(N-acetylamino)glucosyl-L-asparagine}, Spn28B(25-418) {N4-(N-acetylamino)glucosyl-L-asparagine}, Acp76A(25-418) {N4-(N-acetylamino)glucosyl-L-asparagine}
  CNIH2,3:GRIA1 = complex of GluRIB(19-906), cni
  ER-to-ERGIC v-SNARES = any of PalmC-YKT6
  PalmC-YKT6: with S-palmitoyl-L-cysteine at 194
  SEC23:SEC24 = complex of SEC24, Sec23
  SEC24 = any of Sec24AB, Sec24CD
  TRAPPCII = complex of Trs20, Trs33(1-159), Trs31, SIDL, Trs33(1-158), Trs23, Dmel\CG9067, Bet5, brun, Bet3
  COPII cargo:receptors:SEC23:SEC24:SEC13:SEC31:SEC23IP:v-SNAREs:TRAPPCII:RAB1:GDP = complex of RAB1:GDP, COPII cargo:receptors:SEC23:SEC24:SEC13:SEC31:SEC23IP:v-SNAREs, TRAPPCII
Evidence (PubMed): 17287728, 24917561, 21532587, 20966969
Next: step 4

Step 4: Nucleotide exchange on RAB1
Reaction: COPII cargo:receptors:SEC23:SEC24:SEC13:SEC31:SEC23IP:v-SNAREs:TRAPPCII:RAB1:GDP [COPII-coated ER to Golgi transport vesicle] + GTP [cytosol] -> COPII cargo:receptors:SEC23:SEC24:SEC13:SEC31:SEC23IP:v-SNAREs:TRAPPCII:RAB1:GTP [COPII-coated ER to Golgi transport vesicle] + GDP [cytosol]
Catalyst: COPII cargo:receptors:SEC23:SEC24:SEC13:SEC31:SEC23IP:v-SNAREs:TRAPPCII:RAB1:GDP [COPII-coated ER to Golgi transport vesicle], guanyl-nucleotide exchange factor activity (active unit: TRAPPCII)
Where:
  COPII cargo:receptors:SEC23:SEC24:SEC13:SEC31:SEC23IP:v-SNAREs:TRAPPCII:RAB1:GTP = complex of RAB1:GTP, COPII cargo:receptors:SEC23:SEC24:SEC13:SEC31:SEC23IP:v-SNAREs, TRAPPCII
Evidence (PubMed): 24917561, 19656848
Next: step 5

Step 5: RAB1:GTP binds USO1 and GORASP1:GOLGA2
Reaction: COPII cargo:receptors:SEC23:SEC24:SEC13:SEC31:SEC23IP:v-SNAREs:TRAPPCII:RAB1:GTP [COPII-coated ER to Golgi transport vesicle] + GOLGA2:GORASP1 [endoplasmic reticulum-Golgi intermediate compartment membrane] + USO1 homodimer [cytosol] -> COPII cargo:receptors:SEC23:SEC24:SEC13:SEC31:SEC23IP:v-SNAREs:TRAPPCII:RAB1:GTP:USO1 homodimer:GOLGA2:GORASP1 [endoplasmic reticulum-Golgi intermediate compartment membrane]
Where:
  GOLGA2:GORASP1 = complex of GORASP1 (Grasp65), GM130
  USO1 homodimer = complex of 2 p115
  COPII cargo:receptors:SEC23:SEC24:SEC13:SEC31:SEC23IP:v-SNAREs:TRAPPCII:RAB1:GTP:USO1 homodimer:GOLGA2:GORASP1 = complex of COPII cargo:receptors:SEC23:SEC24:SEC13:SEC31:SEC23IP:v-SNAREs:TRAPPCII:RAB1:GTP, GOLGA2:GORASP1, USO1 homodimer
Evidence (PubMed): 9150144, 11285137, 11927603, 23698585, 23378591, 16624868, 10903204, 11306556, 10679020

Step 6: Loss of SAR1B GTPase
Reaction: COPII cargo receptors:SAR1B:GTP:SEC23:SEC24 [endoplasmic reticulum membrane] -> SAR1B:GDP [cytosol] + SEC23:SEC24 [cytosol] + COPII cargo:receptors [endoplasmic reticulum membrane] + Pi [cytosol]
Catalyst: COPII cargo receptors:SAR1B:GTP:SEC23:SEC24 [endoplasmic reticulum membrane], GTPase activity (EC 3.6.5.-)
Where:
  COPII cargo receptors:SAR1B:GTP:SEC23:SEC24 = complex of SEC23:SEC24, SAR1B:GTP, COPII cargo:receptors
  SAR1B:GTP = complex of SAR1B, GTP
  SAR1B:GDP = complex of SAR1B, GDP
Evidence (PubMed): 10825291, 10982397, 17316621
Next: step 7

Step 7: SAR1 Activation And Membrane Binding
Reaction: SAR1B:GDP [cytosol] + GTP [cytosol] -> SAR1B:GTP [endoplasmic reticulum membrane] + GDP [cytosol]
Catalyst: PREB (CG9175) [endoplasmic reticulum membrane], guanyl-nucleotide exchange factor activity
Evidence (PubMed): 10825291, 10982397, 25202031
Next: step 8

Step 8: Inner coat assembly and cargo binding
Reaction: SAR1B:GTP [endoplasmic reticulum membrane] + SEC23:SEC24 [cytosol] + COPII cargo:receptors [endoplasmic reticulum membrane] -> COPII cargo receptors:SAR1B:GTP:SEC23:SEC24 [endoplasmic reticulum membrane]
Evidence (PubMed): 10825291, 10982397
Next: step 6

Step 9: BET1:GOSR2:STX5 bind v-SNARES on tethered vesicle
Reaction: BET1:GOSR2:STX5:SCFD1 [endoplasmic reticulum-Golgi intermediate compartment membrane] + COPII cargo:receptors:v:SNAREs:GOLGA2:GORASP1:USO1 homodimer [endoplasmic reticulum-Golgi intermediate compartment membrane] -> cis-SNARE [endoplasmic reticulum-Golgi intermediate compartment membrane] + GOLGA2:GORASP1 [endoplasmic reticulum-Golgi intermediate compartment membrane] + USO1 homodimer [cytosol] + COPII cargo:receptors [endoplasmic reticulum-Golgi intermediate compartment membrane]
Where:
  BET1:GOSR2:STX5:SCFD1 = complex of STX5,17, Membrin, Slh, BET1
  STX5,17 = any of Syx5, Syx17
  COPII cargo:receptors:v:SNAREs:GOLGA2:GORASP1:USO1 homodimer = complex of GOLGA2:GORASP1, COPII cargo:receptors, USO1 homodimer, ER-to-ERGIC v-SNARES
  cis-SNARE = complex of BET1:GOSR2:STX5:SCFD1, ER-to-ERGIC v-SNARES
Evidence (PubMed): 9647643, 24119662, 9094723, 19164740, 10747087, 16303754, 23378591, 17038314, 25406594, 9307973, 8663406
Next: step 10

Step 10: NSF and SNAPs bind cis-SNARE complex
Reaction: cis-SNARE [endoplasmic reticulum-Golgi intermediate compartment membrane] + NSF hexamer [cytosol] + 3 SNAPs [cytosol] -> cis-SNARE:NSF hexamer:3xSNAP [endoplasmic reticulum-Golgi intermediate compartment membrane]
Where:
  NSF hexamer = complex of 6 NSF (Nsf2)
  SNAPs = any of alphaSnap, gammaSnap1
  cis-SNARE:NSF hexamer:3xSNAP = complex of cis-SNARE, NSF hexamer, 3 SNAPs
Evidence (PubMed): 19164740, 8620540, 8221884, 16912714

Members (49): Acp76A, Bet1, Bet3, Bet5, CG17883, CG5510, CG9067, CG9175, GM130, GluRIB, Grasp65, Membrin, Mp, Nsf2, PAPLA1, Rab1, RabX6, SIDL, Sar1, Sec13, Sec23, Sec24AB, Sec24CD, Sec31, Slh, Spn28B, Spn28Da, Spn28Db, Spn28F, Spn38F, Spn42Dd, Spn42De, Spn43Aa, Spn43Ab, Spn43Ad, Spn53F, Syx17, Syx5, Trs20, Trs23, Trs31, Trs33, Ykt6, alphaSnap, brun, cni, ergic53, gammaSnap1, p115